Arginine biosynthesis - Thalassospira marina
KEGG pathway thac00220
Organism: Thalassospira marina (Prokaryotes > Bacteria > Alphaproteobacteria > Thalassospira)
Projected from a reference pathway through KEGG orthologs, so not all of it need apply to this organism.
Class: Metabolism > Amino acid metabolism

Ornithine biosynthesis, glutamate => ornithine (module M00028, complete in this genome):
Step 1: L-Glutamate => N-Acetyl-L-glutamate. Acetyl-CoA + L-Glutamate <=> CoA + N-Acetyl-L-glutamate (R00259, EC 2.3.1.1). Catalysed by glutamate N-acetyltransferase / amino-acid N-acetyltransferase: CSC3H3_17175.
Step 2: N-Acetyl-L-glutamate => N-Acetyl-L-glutamate 5-phosphate. ATP + N-Acetyl-L-glutamate <=> ADP + N-Acetyl-L-glutamate 5-phosphate (R02649, EC 2.7.2.8). Catalysed by acetylglutamate kinase: argB (CSC3H3_03205).
Step 3: N-Acetyl-L-glutamate 5-phosphate => N-Acetyl-L-glutamate 5-semialdehyde. N-Acetyl-L-glutamate 5-semialdehyde + Orthophosphate + NADP+ <=> N-Acetyl-L-glutamate 5-phosphate + NADPH + H+ (R03443, EC 1.2.1.38). Catalysed by N-acetyl-gamma-glutamyl-phosphate reductase: CSC3H3_07605.
Step 4: N-Acetyl-L-glutamate 5-semialdehyde => N-Acetylornithine. N-Acetylornithine + 2-Oxoglutarate <=> N-Acetyl-L-glutamate 5-semialdehyde + L-Glutamate (R02283, EC 2.6.1.11). Catalysed by acetylornithine/N-succinyldiaminopimelate aminotransferase: CSC3H3_00190.
Step 5: N-Acetylornithine => L-Ornithine. N-Acetylornithine + H2O <=> Acetate + L-Ornithine (R00669, EC 3.5.1.16). Catalysed by acetylornithine deacetylase: argE (CSC3H3_00100), argE (CSC3H3_04985), CSC3H3_10650. Alternatively: N-Acetylornithine + L-Glutamate <=> L-Ornithine + N-Acetyl-L-glutamate (R02282, EC 2.3.1.35). Catalysed by glutamate N-acetyltransferase / amino-acid N-acetyltransferase: CSC3H3_17175.

Arginine biosynthesis, ornithine => arginine (module M00844, complete in this genome):
Step 1: Carbamoyl phosphate + L-Ornithine => L-Citrulline. Carbamoyl phosphate + L-Ornithine <=> Orthophosphate + L-Citrulline (R01398, EC 2.1.3.3). Catalysed by ornithine carbamoyltransferase: argF (CSC3H3_00195).
Step 2: L-Citrulline + L-Aspartate => N-(L-Arginino)succinate. ATP + L-Citrulline + L-Aspartate <=> AMP + Diphosphate + N-(L-Arginino)succinate (R01954, EC 6.3.4.5). Catalysed by argininosuccinate synthase: CSC3H3_00135.
Step 3: N-(L-Arginino)succinate => L-Arginine + Fumarate. N-(L-Arginino)succinate <=> Fumarate + L-Arginine (R01086, EC 4.3.2.1). Catalysed by argininosuccinate lyase: argH (CSC3H3_16775), argH (CSC3H3_21145).

Ornithine-ammonia cycle (module M00978, partly present):
Step 1: Ammonia => L-Glutamine. ATP + L-Glutamate + Ammonia <=> ADP + Orthophosphate + L-Glutamine (R00253, EC 6.3.1.2). Catalysed by glutamine synthetase: CSC3H3_01695, CSC3H3_07080, CSC3H3_08750, CSC3H3_10535, glnA (CSC3H3_11195).
Step 2: L-Glutamine => Carbamoyl phosphate. 2 ATP + L-Glutamine + HCO3- + H2O <=> 2 ADP + Orthophosphate + L-Glutamate + Carbamoyl phosphate (R00575, EC 6.3.5.5). Catalysed by carbamoyl-phosphate synthase large subunit: CSC3H3_15120; carbamoyl-phosphate synthase small subunit: CSC3H3_15115.
Step 3: Carbamoyl phosphate => L-Citrulline. Reaction R01398 (argF), as in step 1 of module M00844.
Step 4: L-Citrulline => N-(L-Arginino)succinate. Reaction R01954 (CSC3H3_00135), as in step 2 of module M00844.
Step 5: N-(L-Arginino)succinate => L-Arginine. Reaction R01086 (argH), as in step 3 of module M00844.
Step 6: L-Arginine => CO2 + Ammonia. Reaction R13308. No gene is listed for this step.

Further reactions:
* N-Acetyl-L-citrulline => L-Citrulline. N-Acetyl-L-citrulline + H2O <=> Acetate + L-Citrulline (R09107, EC 3.5.1.16). Catalysed by acetylornithine deacetylase: argE, CSC3H3_10650.
* L-Glutamate <=> Ammonia. L-Glutamate + NAD+ + H2O <=> 2-Oxoglutarate + Ammonia + NADH + H+ (R00243, EC 1.4.1.2). Catalysed by glutamate dehydrogenase: CSC3H3_18055.
* L-Glutamine => Ammonia. L-Glutamine + H2O <=> L-Glutamate + Ammonia (R00256, EC 3.5.1.2, 6.3.5.5). Catalysed by glutaminase: CSC3H3_07350; carbamoyl-phosphate synthase large subunit: CSC3H3_15120; carbamoyl-phosphate synthase small subunit: CSC3H3_15115; phosphoribosylformylglycinamidine synthase subunit PurQ / glutaminase: CSC3H3_13850.
* Urea => Ammonia + HCO3-. Urea + 2 H2O <=> HCO3- + 2 Ammonia (R13420, EC 3.5.1.5). Catalysed by urease subunit alpha: ureC (CSC3H3_17415); urease subunit beta: CSC3H3_17420; urease subunit gamma: CSC3H3_17425.
* 2-Oxoglutarate => L-Glutamate. L-Aspartate + 2-Oxoglutarate <=> Oxaloacetate + L-Glutamate (R00355, EC 2.6.1.1). Catalysed by aspartate aminotransferase: CSC3H3_15435.

Modules complete in this genome:
* Ornithine biosynthesis, glutamate => ornithine (M00028)
* Arginine biosynthesis, ornithine => arginine (M00844)
